# D-Amino acid metabolism - Acidipropionibacterium virtanenii
KEGG pathway acij00470
Organism: Acidipropionibacterium virtanenii (Prokaryotes > Bacteria > Actinomycetota > Acidipropionibacterium)
Projected from a reference pathway through KEGG orthologs, so not all of it need apply to this organism.
Class: Metabolism > Metabolism of other amino acids

[Reactions]
L-Alanine <=> D-Alanine (R00401, EC 5.1.1.1). Catalysed by alanine racemase: alr1 (JS278_00391).
D-Alanine => D-Alanyl-D-alanine. ATP + 2 D-Alanine <=> ADP + Orthophosphate + D-Alanyl-D-alanine (R01150, EC 6.3.2.4). Catalysed by D-alanine-D-alanine ligase: ddl_1 (JS278_01430), ddl_2 (JS278_03140).
D-Glutamine => D-Glutamate. D-Glutamine + H2O <=> D-Glutamate + Ammonia (R01579, EC 3.5.1.2). Catalysed by phosphoribosylformylglycinamidine synthase subunit PurQ / glutaminase: purQ (JS278_00766).
D-Glutamate => UDP-N-acetylmuramoyl-L-alanyl-D-glutamate. ATP + UDP-N-acetylmuramoyl-L-alanine + D-Glutamate <=> ADP + Orthophosphate + UDP-N-acetylmuramoyl-L-alanyl-D-glutamate (R02783, EC 6.3.2.9). Catalysed by UDP-N-acetylmuramoylalanine--D-glutamate ligase: murD (JS278_02042).
L-Glutamate <=> D-Glutamate (R00260, EC 5.1.1.3). Catalysed by glutamate racemase: murI (JS278_01110).
LL-2,6-Diaminoheptanedioate <=> meso-2,6-Diaminoheptanedioate (R02735, EC 5.1.1.7). Catalysed by diaminopimelate epimerase: dapF (JS278_01802).
meso-2,6-Diaminoheptanedioate => L-Lysine. meso-2,6-Diaminoheptanedioate <=> L-Lysine + CO2 (R00451, EC 4.1.1.20). Catalysed by diaminopimelate decarboxylase: lysA (JS278_01508).
